Complex: Predicted complex AAGAB-AFTPH-AP1AR-AP1B1 and others
Organism: Homo sapiens
Complex Portal accession: CPX-14233

Components:
- AP1G1 (AP-1 complex subunit gamma-1, UniProt O43747)
- AP1G2 (AP-1 complex subunit gamma-like 2, UniProt O75843)
- COMT (Catechol O-methyltransferase, UniProt P21964)
- AP1S2 (AP-1 complex subunit sigma-2, UniProt P56377)
- AP1S1 (AP-1 complex subunit sigma-1A, UniProt P61966)
- AP1B1 (AP-1 complex subunit beta-1, UniProt Q10567)
- MEA1 (Male-enhanced antigen 1, UniProt Q16626)
- AP1AR (AP-1 complex-associated regulatory protein, UniProt Q63HQ0)
- AAGAB (Alpha- and gamma-adaptin-binding protein p34, UniProt Q6PD74)
- AFTPH (Aftiphilin, UniProt Q6ULP2)
- AP1S3 (AP-1 complex subunit sigma-3, UniProt Q96PC3)
- AP1M1 (AP-1 complex subunit mu-1, UniProt Q9BXS5)
- KIF13A (Kinesin-like protein KIF13A, UniProt Q9H1H9)
- HEATR5B (HEAT repeat-containing protein 5B, UniProt Q9P2D3)
- SYNRG (Synergin gamma, UniProt Q9UMZ2)
- AP1M2 (AP-1 complex subunit mu-2, UniProt Q9Y6Q5)

hu.MAP: huMAP3_13055.1
Evidence: machine learning method evidence used in automatic assertion (ECO:0008004)